One subsystem of EMBL GEMs Puniceibacterium sediminis DSM 29052, a genome-scale metabolic model of Puniceibacterium sediminis DSM 29052: 52 reactions and 72 genes.
The model file names no subsystems; reactions are grouped by the subsystem or pathway that their identifiers have in BiGG, VMH, KEGG or MetaCyc, so a group may be only a fragment of its pathway.

reaction | equation | compartment | EC | gene rule | PMID
2 Phosphoglycolate transport inout via proton symport | H+ [extracellular space] + 2-Phosphoglycolate [extracellular space] ⇌ 2-Phosphoglycolate [cytosol] + H+ [cytosol] | several | - | - | -
3  AMP transport inout via proton symport | 3'-AMP [extracellular space] + H+ [extracellular space] ⇌ H+ [cytosol] + 3'-AMP [cytosol] | several | - | - | -
3  CMP transport in via proton symport | 3'-cmp [extracellular space] + H+ [extracellular space] ⇌ H+ [cytosol] + 3'-cmp [cytosol] | several | - | - | -
Guanosine 3  phsophate transport inout via proton symport | 3'-GMP [extracellular space] + H+ [extracellular space] ⇌ H+ [cytosol] + 3'-GMP [cytosol] | several | - | - | -
3  UMP transport in via proton symport | 3'-UMP [extracellular space] + H+ [extracellular space] ⇌ H+ [cytosol] + 3'-UMP [cytosol] | several | - | - | -
Cadmium transport out via ABC system | ATP [cytosol] + Cadmium [cytosol] + H2O [cytosol] → ADP [cytosol] + H+ [cytosol] + Phosphate [cytosol] + Cadmium [extracellular space] | several | 3.6.3.46 | WP_089273921.1 | -
Choline sulfate transport in via ABC system | ATP [cytosol] + H2O [cytosol] + Choline sulfate [extracellular space] → ADP [cytosol] + H+ [cytosol] + Phosphate [cytosol] + Choline sulfate [cytosol] | several | - | - | -
Cobalt (Co+2) transport via diffusion (extracellular to cytoplasm) | Co2+ [cytosol] ⇌ Co2+ [extracellular space] | several | - | WP_089269690.1 | -
Copper export via ATPase | ATP [cytosol] + Cu2+ [cytosol] + H2O [cytosol] → ADP [cytosol] + H+ [cytosol] + Phosphate [cytosol] + Cu2+ [extracellular space] | several | 3.6.3.4 | WP_089272338.1 | -
Diacetyl transport out via proton antiport | H+ [extracellular space] + Diacetyl [cytosol] → H+ [cytosol] + Diacetyl [extracellular space] | several | - | - | -
D-alanine transport via proton symport | D-Alanine [extracellular space] + H+ [extracellular space] ⇌ D-Alanine [cytosol] + H+ [cytosol] | several | - | WP_089269502.1 or WP_089271970.1 | -
Dextrin transport in via proton symport | H+ [extracellular space] + Dextrin [extracellular space] → H+ [cytosol] + Dextrin [cytosol] | several | - | - | -
D-serine transport via proton symport | H+ [extracellular space] + D-Serine [extracellular space] ⇌ H+ [cytosol] + D-Serine [cytosol] | several | - | WP_089269502.1 | -
Iron (II) transport via ABC system | ATP [cytosol] + H2O [cytosol] + Fe2+ [extracellular space] → ADP [cytosol] + Fe2+ [cytosol] + H+ [cytosol] + Phosphate [cytosol] | several | - | WP_089271483.1 or (WP_089269860.1 and WP_089273747.1) | -
Iron (III) transport via ABC system | ATP [cytosol] + H2O [cytosol] + Fe3+ [extracellular space] → ADP [cytosol] + Fe3+ [cytosol] + H+ [cytosol] + Phosphate [cytosol] | several | 3.6.3.30 | WP_089269860.1 and WP_089273747.1 | -
D-fructose transport via PEP:Pyr PTS | Phosphoenolpyruvate [cytosol] + D-Fructose [extracellular space] → D-Fructose 1-phosphate [cytosol] + Pyruvate [cytosol] | several | - | WP_089269549.1 | -
D-galactonate transport via proton symport, reversible | D-Galactonate [extracellular space] + H+ [extracellular space] ⇌ D-Galactonate [cytosol] + H+ [cytosol] | several | - | - | -
Galactarate transport in via proton symport | H+ [extracellular space] + D Galactarate [extracellular space] → H+ [cytosol] + D Galactarate [cytosol] | several | - | - | -
D-glucose transport via ABC system | ATP [cytosol] + H2O [cytosol] + D-Glucose [extracellular space] → ADP [cytosol] + D-Glucose [cytosol] + H+ [cytosol] + Phosphate [cytosol] | several | 3.6.3.17 | WP_089269653.1 and WP_089269654.1 and WP_089269913.1 | -
L-glutamine transport via ABC system | ATP [cytosol] + H2O [cytosol] + L-Glutamine [extracellular space] → ADP [cytosol] + L-Glutamine [cytosol] + H+ [cytosol] + Phosphate [cytosol] | several | 3.6.3.21 | WP_089269848.1 and WP_089270243.1 and WP_089270244.1 | -
L-glutamate transport via ABC system | ATP [cytosol] + H2O [cytosol] + L-Glutamate [extracellular space] → ADP [cytosol] + L-Glutamate [cytosol] + H+ [cytosol] + Phosphate [cytosol] | several | 3.6.3.21 | WP_089269846.1 and WP_089272415.1 | -
Glycine transport via ABC system | ATP [cytosol] + H2O [cytosol] + Glycine [periplasm] → ADP [cytosol] + Glycine [cytosol] + H+ [cytosol] + Phosphate [cytosol] | several | - | (WP_089270662.1 and WP_089270663.1 and WP_089270664.1 and WP_089270665.1) or (WP_089270574.1 and WP_089270577.1 and WP_089270578.1 and WP_089270599.1 and WP_089270600.1) | -
Glycine betaine transport via proton symport, reversible | Glycine betaine [extracellular space] + H+ [extracellular space] ⇌ Glycine betaine [cytosol] + H+ [cytosol] | several | - | WP_089272601.1 | -
Hexanesulfonate transport via ABC system | ATP [cytosol] + H2O [cytosol] + Hexanesulfonate [extracellular space] → ADP [cytosol] + H+ [cytosol] + Phosphate [cytosol] + Hexanesulfonate [cytosol] | several | - | - | -
L-leucine transport via ABC system | ATP [cytosol] + H2O [cytosol] + L-Leucine [extracellular space] → ADP [cytosol] + H+ [cytosol] + L-Leucine [cytosol] + Phosphate [cytosol] | several | - | WP_089270475.1 and WP_089270576.1 and WP_089270869.1 and WP_089271292.1 and WP_089271296.1 | -
L lysine transport out via proton antiport reversible | L-Lysine [cytosol] + H+ [extracellular space] → H+ [cytosol] + L-Lysine [extracellular space] | several | - | WP_089271898.1 | -
Maltose transport via ABC system | ATP [cytosol] + H2O [cytosol] + Maltose [extracellular space] → ADP [cytosol] + H+ [cytosol] + Maltose [cytosol] + Phosphate [cytosol] | several | 3.6.3.19 | WP_089269653.1 and WP_089269654.1 and WP_089269913.1 | -
MALTHPabc | ATP [cytosol] + H2O [cytosol] + Maltoheptaose [extracellular space] → ADP [cytosol] + H+ [cytosol] + Maltoheptaose [cytosol] + Phosphate [cytosol] | several | - | WP_089269653.1 and WP_089269654.1 and WP_089269913.1 | -
MAN6P transport inout via proton symport | H+ [extracellular space] + D-Mannose 6-phosphate [extracellular space] ⇌ H+ [cytosol] + D-Mannose 6-phosphate [cytosol] | several | - | - | -
Magnesium transport in/out via permease (no H+) | Magnesium [extracellular space] → Magnesium [cytosol] | several | - | WP_089269690.1 or WP_089270803.1 | -
Manganese transport via ABC system | ATP [cytosol] + H2O [cytosol] + Mn2+ [extracellular space] → ADP [cytosol] + H+ [cytosol] + Mn2+ [cytosol] + Phosphate [cytosol] | several | 3.6.3.35 | WP_089270305.1 and WP_089270306.1 and WP_089270307.1 and WP_089270308.1 | -
Manganese transport in via proton symport | H+ [extracellular space] + Mn2+ [extracellular space] → H+ [cytosol] + Mn2+ [cytosol] | several | - | WP_089268527.1 | -
Ammonia ireversible transport (periplasm) | H+ [periplasm] + Ammonium [periplasm] → H+ [cytosol] + Ammonium [cytosol] | several | - | WP_089270269.1 | -
Nickel transport via ABC system | ATP [cytosol] + H2O [cytosol] + Nickel [extracellular space] → ADP [cytosol] + H+ [cytosol] + Nickel [cytosol] + Phosphate [cytosol] | several | 3.6.3.24 | - | -
O-antigen unit (O5) translocase | H+ [periplasm] + Undecaprenyl diphosphate galactose-rhamnose-mannose-abequose-acetyl [cytosol] → H+ [cytosol] + Undecaprenyl diphosphate galactose-rhamnose-mannose-abequose-acetyl [periplasm] | several | - | - | -
O-antigen unit (O5) translocase | Undecaprenyl diphosphate galactose-rhamnose-mannose-abequose-acetyl [periplasm] → Undecaprenyl diphosphate galactose-rhamnose-mannose-abequose-acetyl [extracellular space] | several | - | - | -
Pdima translocase | Phthiocerol dimycocerosate A (Mtb) [cytosol] → Phthiocerol dimycocerosate A (Mtb) [extracellular space] | several | - | - | -
Phosphate transport via ABC system | ATP [cytosol] + H2O [cytosol] + Phosphate [extracellular space] → ADP [cytosol] + H+ [cytosol] + 2 Phosphate [cytosol] | several | 3.6.3.27 | WP_089269628.1 | -
Putrescine transport via ABC system | ATP [cytosol] + H2O [cytosol] + Putrescine [extracellular space] → ADP [cytosol] + H+ [cytosol] + Phosphate [cytosol] + Putrescine [cytosol] | several | 3.6.3.31 | (WP_089268490.1 and WP_089270138.1 and WP_089272794.1 and WP_089272796.1) or (WP_089268490.1 and WP_089272792.1 and WP_089272794.1 and WP_089272796.1) or (WP_089269167.1 and WP_089269168.1 and WP_089269169.1 and WP_089269317.1) or (WP_089269854.1 and WP_089269855.1 and WP_089269856.1 and WP_089269857.1) | -
Raffinose transport in via proton symport | H+ [extracellular space] + Raffinose [extracellular space] → H+ [cytosol] + Raffinose [cytosol] | several | - | - | -
D-ribose transport via ABC system | ATP [cytosol] + H2O [cytosol] + D-Ribose [extracellular space] → ADP [cytosol] + H+ [cytosol] + Phosphate [cytosol] + D-Ribose [cytosol] | several | 3.6.3.17 | (WP_089269653.1 and WP_089269654.1 and WP_089269913.1) or (WP_089271002.1 and WP_089271004.1 and WP_089271224.1 and WP_089271226.1) | -
L-serine transport via ABC system (periplasm) | ATP [cytosol] + H2O [cytosol] + L-Serine [periplasm] → ADP [cytosol] + H+ [cytosol] + Phosphate [cytosol] + L-Serine [cytosol] | several | - | WP_089270574.1 and WP_089270577.1 and WP_089270578.1 and WP_089270599.1 and WP_089270600.1 | -
Sulfate transport in via proton symport | H+ [extracellular space] + Sulfate [extracellular space] → H+ [cytosol] + Sulfate [cytosol] | several | - | WP_089268753.1 or WP_089270416.1 or WP_089270441.1 | -
Spermidine transport via ABC system | ATP [cytosol] + H2O [cytosol] + Spermidine [extracellular space] → ADP [cytosol] + H+ [cytosol] + Phosphate [cytosol] + Spermidine [cytosol] | several | 3.6.3.31 | (WP_089268490.1 and WP_089270138.1 and WP_089272794.1 and WP_089272796.1) or (WP_089268490.1 and WP_089272792.1 and WP_089272794.1 and WP_089272796.1) or (WP_089269854.1 and WP_089269855.1 and WP_089269856.1 and WP_089269857.1) | -
Sucrose transport via PEP:Pyr PTS | Phosphoenolpyruvate [cytosol] + Sucrose [extracellular space] → Pyruvate [cytosol] + Sucrose 6-phosphate [cytosol] | several | - | - | -
Sucrose ABC transporter (periplasm) | ATP [cytosol] + H2O [cytosol] + Sucrose [periplasm] → ADP [cytosol] + H+ [cytosol] + Phosphate [cytosol] + Sucrose [cytosol] | several | - | WP_089268817.1 and WP_089268837.1 and WP_089268838.1 and WP_089268839.1 | -
Sulfate transport via ABC system | ATP [cytosol] + H2O [cytosol] + Sulfate [extracellular space] → ADP [cytosol] + H+ [cytosol] + Phosphate [cytosol] + Sulfate [cytosol] | several | 3.6.3.25 | WP_089268753.1 | -
Thiamine transport via ABC system | ATP [cytosol] + H2O [cytosol] + Thiamin [extracellular space] → ADP [cytosol] + H+ [cytosol] + Phosphate [cytosol] + Thiamin [cytosol] | several | - | WP_089270210.1 and WP_089270211.1 and WP_089270212.1 | -
Trehalose  transport via ABC system | ATP [cytosol] + H2O [cytosol] + Trehalose [extracellular space] → ADP [cytosol] + H+ [cytosol] + Phosphate [cytosol] + Trehalose [cytosol] | several | - | WP_089269653.1 and WP_089269654.1 and WP_089269913.1 | -
Thiosulfate transport via ABC system | ATP [cytosol] + H2O [cytosol] + Thiosulfate [extracellular space] → ADP [cytosol] + H+ [cytosol] + Phosphate [cytosol] + Thiosulfate [cytosol] | several | 3.6.3.25 | WP_089268753.1 | -
Xanthine transport in via proton symport | H+ [extracellular space] + Xanthine [extracellular space] → H+ [cytosol] + Xanthine [cytosol] | several | - | WP_089269503.1 | -
D-xylose transport via ABC system | ATP [cytosol] + H2O [cytosol] + D-Xylose [extracellular space] → ADP [cytosol] + H+ [cytosol] + Phosphate [cytosol] + D-Xylose [cytosol] | several | - | (WP_089269000.1 and WP_089270992.1 and WP_089271222.1) or (WP_089269653.1 and WP_089269654.1 and WP_089269913.1) | -

Subsystem: Transport